# D-Amino acid metabolism - Pseudomonas batumici
KEGG pathway pbam00470
Organism: Pseudomonas batumici (Prokaryotes > Bacteria > other Gammaproteobacteria > Pseudomonas)
The steps and any description are KEGG's general ones. This genome's genes are matched to them by orthology.
Only part of this genome's gene assignments is listed here.
Class: Metabolism > Metabolism of other amino acids

Reactions
* cis-4-Hydroxy-D-proline => 1-Pyrroline-4-hydroxy-2-carboxylate. cis-4-Hydroxy-D-proline + Acceptor <=> 1-Pyrroline-4-hydroxy-2-carboxylate + Reduced acceptor (R11428, EC 1.5.99.-). Catalysed by D-hydroxyproline dehydrogenase subunit alpha: NUH87_04865.
* L-Alanine <=> D-Alanine (R00401, EC 5.1.1.1). Catalysed by alanine racemase: alr (NUH87_18080).
* D-Glutamine => D-Glutamate. D-Glutamine + H2O <=> D-Glutamate + Ammonia (R01579, EC 3.5.1.2). Catalysed by glutaminase: glsB (NUH87_21960).
* D-Glutamate => UDP-N-acetylmuramoyl-L-alanyl-D-glutamate. ATP + UDP-N-acetylmuramoyl-L-alanine + D-Glutamate <=> ADP + Orthophosphate + UDP-N-acetylmuramoyl-L-alanyl-D-glutamate (R02783, EC 6.3.2.9). Catalysed by UDP-N-acetylmuramoylalanine--D-glutamate ligase: murD (NUH87_22240).
* L-Glutamate <=> D-Glutamate (R00260, EC 5.1.1.3). Catalysed by glutamate racemase: murI (NUH87_12915).
* meso-2,6-Diaminoheptanedioate => L-Lysine. meso-2,6-Diaminoheptanedioate <=> L-Lysine + CO2 (R00451, EC 4.1.1.20). Catalysed by diaminopimelate decarboxylase: lysA (NUH87_13180), lysA (NUH87_18240).
